MapMan bin: Solute transport > carrier-mediated transport > manganese/calcium cation transporter (BICAT)
Species: Triticum dicoccoides
Database: MapMan bin assignment (PLAZA 5.0)
Identifier: 24.2.20
Parent bin: Solute transport > carrier-mediated transport

Genes assigned to this bin (8):
- TRIDC7BG024650
- TRIDC3BG024880
- TRIDC3AG019680
- LOC119329449 (GDT1-like protein 5)
- TRIDC7AG033450
- TRIDC4AG065580
- TRIDC2AG008150
- TRIDC2BG009540
